L-arabinose degradation via L-arabinitol in Nannizzia gypsea CBS 118893

Class: Carbohydrate degradation. Proteins placed by automatic annotation (unreviewed entries).

Sub-pathway: D-xylulose 5-phosphate from L-arabinose (fungal route)
Step 4 of 5: D-xylulose reductase (EC 1.1.1.9). Genes: MGYG_05846 (E4UZQ8)
  xylitol + NAD(+) = D-xylulose + NADH + H(+) [RHEA:20433]
